MapMan bin: Cell wall organisation > cell wall proteins > hydroxyproline-rich glycoprotein activities > arabinogalactan-protein activities > arabinogalactan protein glycosylation > hydroxyproline-O-galactosyltransferase (HPGT)
Species: Oryza sativa ssp. japonica
Database: MapMan bin assignment (PLAZA 5.0)
Identifier: 21.4.1.1.5.2
Parent bin: Cell wall organisation > cell wall proteins > hydroxyproline-rich glycoprotein activities > arabinogalactan-protein activities > arabinogalactan protein glycosylation

Genes assigned to this bin (3):
- LOC4345458 (hydroxyproline O-galactosyltransferase HPGT1)
- LOC107275810 (hydroxyproline O-galactosyltransferase HPGT3)
- LOC4340286 (hydroxyproline O-galactosyltransferase HPGT3)
